A KEGG organism pathway
Organism: Bacteroides cellulosilyticus (Prokaryotes > Bacteria > Bacteroidota > Bacteroides)
The steps and any description are KEGG's general ones. This genome's genes are matched to them by orthology.

[Genes]
- BcellWH2_02157: O-Glycosyl hydrolase family 30 [K01201; EC 3.2.1.45]
- BcellWH2_02537: O-Glycosyl hydrolase family 30 [K01201; EC 3.2.1.45]
- xynC_2 (BcellWH2_02559): Glucuronoxylanase XynC precursor [K01201; EC 3.2.1.45]
- BcellWH2_02722: O-Glycosyl hydrolase family 30 [K01201; EC 3.2.1.45]
- BcellWH2_02875: Alpha-N-acetylglucosaminidase (NAGLU) tim-barrel domain protein [K01205; EC 3.2.1.50]
- BcellWH2_03122: Alpha-N-acetylglucosaminidase (NAGLU) tim-barrel domain protein [K01205; EC 3.2.1.50]
- BcellWH2_01456: Alpha-L-fucosidase [K01206; EC 3.2.1.51]
- BcellWH2_02273: Alpha-L-fucosidase [K01206; EC 3.2.1.51]
- BcellWH2_02282: Alpha-L-fucosidase [K01206; EC 3.2.1.51]
- BcellWH2_02285: Alpha-L-fucosidase [K01206; EC 3.2.1.51]
- BcellWH2_02349: Alpha-L-fucosidase [K01206; EC 3.2.1.51]
- BcellWH2_03020: Alpha-L-fucosidase [K01206; EC 3.2.1.51]
- BcellWH2_03023: Alpha-L-fucosidase [K01206; EC 3.2.1.51]
- BcellWH2_03257: Alpha-L-fucosidase [K01206; EC 3.2.1.51]
- exo_I_1 (BcellWH2_01811): Beta-hexosaminidase [K12373; EC 3.2.1.52]
- exo_I_2 (BcellWH2_02122): Beta-hexosaminidase [K12373; EC 3.2.1.52]
- exo_I_3 (BcellWH2_02351): Beta-hexosaminidase [K12373; EC 3.2.1.52]
- exo_I_4 (BcellWH2_03463): Beta-hexosaminidase [K12373; EC 3.2.1.52]
- exo_I_5 (BcellWH2_03673): Beta-hexosaminidase [K12373; EC 3.2.1.52]
- exo_I_6 (BcellWH2_04347): Beta-hexosaminidase [K12373; EC 3.2.1.52]
- csxA_4 (BcellWH2_03041): Exo-beta-D-glucosaminidase precursor [K01192; EC 3.2.1.25]
- csxA_6 (BcellWH2_03151): Exo-beta-D-glucosaminidase precursor [K01192; EC 3.2.1.25]
- BcellWH2_02345: Arylsulfatase [K01565; EC 3.10.1.1]
- atsA_14 (BcellWH2_03659): Arylsulfatase precursor [K01565; EC 3.10.1.1]

This pathway is Lysosome - Bacteroides cellulosilyticus.
KEGG pathway bcel04142
Class: Cellular Processes > Transport and catabolism
